A KEGG organism pathway
Organism: Mycolicibacillus koreensis (Prokaryotes > Bacteria > Actinomycetota > Mycolicibacillus)
Projected from a reference pathway through KEGG orthologs, so not all of it need apply to this organism.

Reactions:
- Propanoyl-CoA <=> Propenoyl-CoA. Propanoyl-CoA + Oxygen <=> Propenoyl-CoA + Hydrogen peroxide (R12356, EC 1.3.3.6). Catalysed by acyl-CoA oxidase: MKOR_04140.
- Propenoyl-CoA <=> 3-Hydroxypropionyl-CoA. 3-Hydroxypropionyl-CoA <=> Propenoyl-CoA + H2O (R03045, EC 4.2.1.17). Catalysed by enoyl-CoA hydratase: MKOR_10200, echA17 (MKOR_18100), echA8 (MKOR_40110); 3-hydroxyacyl-CoA dehydrogenase / enoyl-CoA hydratase / 3-hydroxybutyryl-CoA epimerase: MKOR_00130, fadB (MKOR_37930).
- 3-Oxopropanoate => Acetyl-CoA. 3-Oxopropanoate + CoA + NAD+ <=> Acetyl-CoA + CO2 + NADH + H+ (R00705, EC 1.2.1.18, 1.2.1.27). Catalysed by malonate-semialdehyde dehydrogenase (acetylating) / methylmalonate-semialdehyde dehydrogenase: mmsA (MKOR_22270).
- 3-Oxopropanoate => Acetyl-CoA. 3-Oxopropanoate + CoA + NADP+ <=> Acetyl-CoA + CO2 + NADPH + H+ (R00706, EC 1.2.1.18). Catalysed by malonate-semialdehyde dehydrogenase (acetylating) / methylmalonate-semialdehyde dehydrogenase: mmsA.
- beta-Alanine => Pantothenate. ATP + (R)-Pantoate + beta-Alanine <=> AMP + Diphosphate + Pantothenate (R02473, EC 6.3.2.1). Catalysed by pantoate--beta-alanine ligase: panC (MKOR_35050).
- L-Aspartate => beta-Alanine. L-Aspartate <=> beta-Alanine + CO2 (R00489, EC 4.1.1.11, 4.1.1.15). Catalysed by aspartate 1-decarboxylase: panD (MKOR_35060); glutamate decarboxylase: gadB (MKOR_21700).
- 3-Aminopropanal => beta-Alanine. 3-Aminopropanal + NAD+ + H2O <=> beta-Alanine + NADH + H+ (R00904, EC 1.2.1.3). Catalysed by aldehyde dehydrogenase (NAD+): MKOR_28660, MKOR_36500, MKOR_37020.
- 4-Aminobutyraldehyde => 4-Aminobutanoate. 4-Aminobutyraldehyde + NAD+ + H2O <=> 4-Aminobutanoate + NADH + H+ (R02549, EC 1.2.1.3). Catalysed by aldehyde dehydrogenase (NAD+): MKOR_28660, MKOR_36500, MKOR_37020.

This pathway is beta-Alanine metabolism - Mycolicibacillus koreensis.
KEGG pathway mkr00410
Class: Metabolism > Metabolism of other amino acids
